Cellular respiration > oxidative phosphorylation > NADH dehydrogenase complex > module Q (electron output) > component NQO5
Brassica oleracea, MapMan bin assignment (PLAZA 5.0)

Identifier: 2.4.1.2.2
Parent bin: Cellular respiration > oxidative phosphorylation > NADH dehydrogenase complex > module Q (electron output)

Genes assigned to this bin (1):
- BolSC28t60362H
